MapMan bin: Cell cycle organisation > organelle division > plastid division > FtsZ prokaryotic-tubulin filaments
Species: Erigeron canadensis
Database: MapMan bin assignment (PLAZA 5.0)
Identifier: 13.6.1.1
Parent bin: Cell cycle organisation > organelle division > plastid division
Child terms with annotated genes: Cell cycle organisation > organelle division > plastid division > FtsZ prokaryotic-tubulin filaments > component FtsZ1 (1); Cell cycle organisation > organelle division > plastid division > FtsZ prokaryotic-tubulin filaments > component FtsZ2 (2)

Cell cycle organisation > organelle division > plastid division > FtsZ prokaryotic-tubulin filaments > component FtsZ1 (1):
ECA236G1385

Cell cycle organisation > organelle division > plastid division > FtsZ prokaryotic-tubulin filaments > component FtsZ2 (2):
- ECA247G0512
- ECA248G0861
